EMBL GEMs Sanguibacter gelidistatuariae ISLP 3: Lipids
Organism: Sanguibacter gelidistatuariae ISLP 3
4 reactions and 2 genes.
The model file names no subsystems; reactions are grouped by the subsystem or pathway that their identifiers have in BiGG, VMH, KEGG or MetaCyc, so a group may be only a fragment of its pathway.

1. Acetyl CoA C acyltransferase  decanoyl CoA (ACACT5r_1), EC 2.3.1.16
   Acetyl-CoA + Decanoyl CoA <-> 3-Oxododecanoyl-CoA + CoA  (cytosol)
   Genes: WP_093183979.1

2. Acetyl CoA C acyltransferase  dodecanoyl CoA (ACACT6r_1)
   Acetyl-CoA + Dodecanoyl CoA n C120CoA <-> 3-Oxotetradecanoyl-CoA + CoA  (cytosol)
   Genes: WP_093183979.1

3. Acyl CoA dehydrogenase  decanoyl CoA (ACOAD4_1), EC 1.1.1, 1.3.99.3
   NAD+ + Decanoyl CoA <-> Trans-Dec-2-enoyl-CoA + H+ + NADH  (cytosol)
   Genes: WP_093182878.1

4. Acyl CoA dehydrogenase  dodecanoyl CoA (ACOAD5_1)
   NAD+ + Dodecanoyl CoA n C120CoA <-> H+ + NADH + Trans Dodec 2 enoyl CoA  (cytosol)
   Genes: WP_093182878.1

Genes: WP_093183979.1, WP_093182878.1